CRISPR-Cas system in Intestinibaculum porci SG0102

Genome GCF_003925875.1 (Erysipelotrichia); 3 of 46 orthologous groups present.

- Cas1, CRISPR-Cas system-associated integrase Cas1 (COG1518): SG0102_RS15055 (WP_125120695.1, 290 aa)
- Csa3, CRISPR-associated protein Csa3, CARF domain (COG3415): SG0102_RS11805 (WP_125120113.1, 133 aa)
- Cas9, CRISPR-Cas system type-II protein Cas9 (COG3513): SG0102_RS15060 (WP_162300217.1, 1331 aa)
Not found in this genome: Cas3 (COG1203), Csm5 (COG1332), Cmr4 (COG1336), Csm3 (COG1337), Cas2 (COG1343), Cas10 (COG1353), Cmr1 (COG1367), Csm2 (COG1421), Cas4 (COG1468), Csx1 (COG1517), Csm4 (COG1567), Cas6 (COG1583), Cmr6 (COG1604), Cas5 (COG1688), Cmr3 (COG1769), Cas7 (COG1857), Cas3 (COG2254), Cmr5 (COG3337), Cas7 (COG3649), Csm6 (COG4006), Cas4 (COG4343), Cas6a (COG5551), Cas10d (COG5930), Cas12a (COG5931), Cas3f (COG5932), Cas5f (COG5933), Cas6e (COG5934), Cas6f (COG5935), Cas7f (COG5936), Cas8a4 (COG5937), Cas8b1 (COG5938), Cas8b2 (COG5939), Cas8b3 (COG5940), Cas8c (COG5941), Cas8e (COG5942), Cas8f (COG5943), Cas8g1 (COG5944), Csb1gr7 (COG5945), Csb5gr5 (COG5946), Csc1gr5 (COG5947), Csc2gr7 (COG5948), Cse2gr11 (COG5949), Csx10gr5 (COG5950)
